Glycerophospholipid catabolism

Organism: Sus scrofa
Source: Reactome R-SSC-6814848; GO: glycerophospholipid catabolic process (GO:0046475)

Inferred computationally, by protein orthology, from the curated human pathway; names of forms and residue numbers follow that pathway's proteins.

PMID: 24373430, 17928589

Parent pathway: PI Metabolism

Steps (the source gives no order):

1. PNPLA6 hydrolyzes LysoPtdCho
Equation: LysoPtdCho [endoplasmic reticulum membrane] + H2O [cytosol] -> GPCho [cytosol] + LCFA(-) [endoplasmic reticulum membrane]
Enzyme or catalyst: PNPLA6 [endoplasmic reticulum membrane], phosphatidylcholine lysophospholipase A1 activity (EC 3.1.1.5)
Where:
  LysoPtdCho = 1-O-acyl-sn-glycero-3-phosphocholine
  GPCho = choline alfoscerate
  LCFA(-) = long-chain fatty acid anion
PMID: 17015841, 15044461, 12514188

2. GDE1 hydrolyzes GroPIns
Equation: H2O + GroPIns -> G3P + Ins
Takes place in: cytosol
Enzyme or catalyst: GDE1 [plasma membrane], glycerophosphoinositol glycerophosphodiesterase activity (EC 3.1.4.44)
Where:
  GroPIns = 1-(sn-glycero-3-O-phosphonato)-1D-myo-inositol
  G3P = sn-glycerol 3-phosphate(2-)
  Ins = myo-inositol
PMID: 10760272, 16472945, 12576545

Genes (2): GDE1, PNPLA6